Organism: Setaria italica
Source: MapMan bin assignment (PLAZA 5.0)

Genes assigned to this bin (1):
- Seita.9G458800

MapMan bin: Photosynthesis > calvin cycle > fructose-1,6-bisphosphatase
Identifier: 1.2.6
Parent bin: Photosynthesis > calvin cycle
